Riboflavin biosynthesis in Legionella wadsworthii

Class: Cofactor biosynthesis. Proteins placed by automatic annotation (unreviewed entries).

Sub-pathway: 2-hydroxy-3-oxobutyl phosphate from D-ribulose 5-phosphate
Step 1 of 1: 3,4-dihydroxy-2-butanone-4-phosphate synthase (EC 4.1.99.12); GTP cyclohydrolase II (EC 3.5.4.25). Genes: ribA_2 (NCTC11532_01069, A0A378LSS9)
  D-ribulose 5-phosphate = (2S)-2-hydroxy-3-oxobutyl phosphate + formate + H(+) [RHEA:18457]
  GTP + 4 H2O = 2,5-diamino-6-hydroxy-4-(5-phosphoribosylamino)-pyrimidine + formate + 2 phosphate + 3 H(+) [RHEA:23704]

Sub-pathway: 5-amino-6-(D-ribitylamino)uracil from GTP
Step 1 of 4: GTP cyclohydrolase II (EC 3.5.4.25). Genes: ribA_1 (NCTC11532_00625, A0A378LWN1)
  GTP + 4 H2O = 2,5-diamino-6-hydroxy-4-(5-phosphoribosylamino)-pyrimidine + formate + 2 phosphate + 3 H(+) [RHEA:23704]
Step 2 of 4: diaminohydroxyphosphoribosylaminopyrimidine deaminase (EC 3.5.4.26); 5-amino-6-(5-phosphoribosylamino)uracil reductase (EC 1.1.1.193). Genes: ribD (NCTC11532_01068, A0A378LXU6)
  2,5-diamino-6-hydroxy-4-(5-phosphoribosylamino)-pyrimidine + H2O + H(+) = 5-amino-6-(5-phospho-D-ribosylamino)uracil + NH4(+) [RHEA:21868]
  5-amino-6-(5-phospho-D-ribitylamino)uracil + NADP(+) = 5-amino-6-(5-phospho-D-ribosylamino)uracil + NADPH + H(+) [RHEA:17845]

Sub-pathway: riboflavin from 2-hydroxy-3-oxobutyl phosphate and 5-amino-6-(D-ribitylamino)uracil
Step 1 of 2: 6,7-dimethyl-8-ribityllumazine synthase (EC 2.5.1.78). Genes: ribH (NCTC11532_00169, A0A378LQ89)
  (2S)-2-hydroxy-3-oxobutyl phosphate + 5-amino-6-(D-ribitylamino)uracil = 6,7-dimethyl-8-(1-D-ribityl)lumazine + phosphate + 2 H2O + H(+) [RHEA:26152]

Not placed at a step:
Other members. Genes: ribBA (NCTC11532_02293, A0A378LWB9)
